A KEGG organism pathway
Organism: Rana temporaria (common frog) (Eukaryotes > Animals > Amphibians > Anura)
Projected from a reference pathway through KEGG orthologs, so not all of it need apply to this organism.

[Interactions and regulation (reference wiring, genes placed by orthology)]
  SLC8A2 group (SLC8A2, SLC8A3, 120917602 [SLC8A], 120937689 [SLC8A]) is linked to Sodium cation and Calcium cation (relation type not given).
  Calcium cation is linked to PLCD3/PLCD1/PLCD4 and MCU (relation type not given).
  PLCD3/PLCD1/PLCD4 is linked to ITPR1/ITPR2/ITPR3 via D-myo-Inositol 1,4,5-trisphosphate.
  PLCD3/PLCD1/PLCD4 is linked to PRKCA/PRKCB/PRKCG via Diacylglycerol.
  ITPR1/ITPR2/ITPR3 is linked to Calcium cation (relation type not given).
  PRKCA/PRKCB/PRKCG is linked to Calcium cation (relation type not given).
  CHRM1 group (CHRM1, CHRM5, ADRB1, ADRB2, DRD1, HRH2, HTR4, HTR5A, HTR6, ADORA2A, ADORA2B, DRD5, 120933117 [ADRB3], 120924479 [HRH2], 120924544 [HTR7], 120915801 [ADORA2A], 120947126 [DRD5]) activates GNAS/GNAL.
  GNAS/GNAL activates ADCY1 group (ADCY1, ADCY3, ADCY4, ADCY7, ADCY8, ADCY9).
  ADCY1 group is linked to PRKACA/PRKACB via 3',5'-Cyclic AMP.
  PRKACA/PRKACB inhibits PLN by phosphorylation.
  PLN inhibits ATP2A3/ATP2A2/ATP2A1.
  ATP2A3/ATP2A2/ATP2A1 is linked to Calcium cation (relation type not given).
  ATP2B3/ATP2B1/ATP2B2 is linked to Calcium cation (relation type not given).
  STIM1/STIM2 activates ORAI1/ORAI2.
  ORAI1/ORAI2 is linked to Calcium cation (relation type not given).
  The complex of VDAC2/VDAC3 + PPIF/PPIA/120930243 [PPIF] + SLC25A5/SLC25A4 is linked to Calcium cation (relation type not given).
  TNNC2/120937149 [TNNC1]/120944907 [TNNC1] is linked to Calcium cation (relation type not given).
  CACNA1C group (CACNA1C, CACNA1D, CACNA1F, CACNA1S) is linked to Calcium cation (relation type not given).
  CACNA1C group activates RYR1/120920819 [RYR3].
  RYR1/120920819 [RYR3] is linked to Calcium cation (relation type not given).
  CACNA1A/CACNA1B/CACNA1E is linked to Calcium cation (relation type not given).
  CACNA1G/CACNA1H/CACNA1I is linked to Calcium cation (relation type not given).
  GRIN1 group (GRIN1, GRIN2A, GRIN2B, GRIN2C, GRIN2D, GRIN3A, GRIN3B, P2RX2, P2RX3, P2RX4, P2RX5, P2RX7) is linked to Calcium cation (relation type not given).
  PHKG1 group (PHKG1, PHKG2, PHKA1, PHKB, PHKA2) binds CALM1 group (CALM1, CALML4, 120935469 [CALM], 120937981 [CALM], 120937982 [CALM], 120937983 [CALM]).
  CALM1 group activates MYLK3 group (MYLK3, MYLK2, MYLK4, MYLK), PDE1B/PDE1C/PDE1A and ADCY1/ADCY3/ADCY8.
  CALM1 group is linked to Calcium cation (relation type not given).
  CALM1 group binds NOS1/NOS2/NOS3.
  PPP3CA group (PPP3CA, PPP3CC, PPP3CB, PPP3R1) binds CALM1 group.
  PPP3CA group activates NFATC1 group (NFATC1, NFATC2, NFATC3, NFATC4) and TFEB by dephosphorylation.
  CAMK1G group (CAMK1G, CAMK1D, CAMK1, CAMK2G, CAMK2D, CAMK2A, CAMK2B, CAMK4, 120913605 [CAMK4]) binds CALM1 group.
  EGF group (EGF, TGFA, PDGFA, PDGFB, PDGFC, PDGFD, FGF1, FGF2, FGF5, FGF4, FGF3, FGF16, FGF20, FGF10, FGF9, FGF7, FGF18, FGF6, FGF8, FGF19, FGF21, FGF23, VEGFA, VEGFC, VEGFD, NGF, HGF, MST1, GDNF, 120908962 [TGFA]) activates EGFR group (EGFR, ERBB2, ERBB3, ERBB4, PDGFRA, PDGFRB, FGFR1, FGFR2, FGFR3, FGFR4, FLT1, FLT4, KDR, NTRK1, NTRK2, NTRK3, MET, MST1R, RET, 120913770 [FLT1]).
  EGFR group activates PLCG1/PLCG2/120939772 [PLCG1].
  PLCG1/PLCG2/120939772 [PLCG1] is linked to ITPR1/ITPR2/ITPR3 via D-myo-Inositol 1,4,5-trisphosphate.
  PLCG1/PLCG2/120939772 [PLCG1] is linked to PRKCA/PRKCB/PRKCG via Diacylglycerol.
  CHRM2 group (CHRM1, CHRM2, ADRA1B, ADRA1D, HRH1, HTR2A, HTR2B, AGTR1, GRPR, CCKAR, CXCR4, EDNRA, EDNRB, NTSR2, TACR1, TACR3, AVPR1A, AVPR1B, OXTR, LHCGR, PTGER1, PTGER3, PTGFR, PTAFR, GRM1, GRM5, 120921717 [F2R], 120921719 [F2R], 120924739 [F2R], 120924807 [F2R], 120925102 [F2R], 120929545 [F2R], 120930987 [F2R], 120930988 [F2R], 120933679 [F2R], 120933682 [F2R], 120944503 [F2R], 120944519 [F2R], 120920360 [BDKRB2], 120931063 [ADRA1A], 120913597 [HTR2], 120929622 [AGTR1], 120928810 [CCKAR], 120913585 [EDNRB], 120917819 [TRHR], 120940357 [LTB4R2], 120936675 [CYSLTR1]) activates GNA15 group (GNA15, 120942897 [GNAQ], 120909973 [GNA11], 120935206 [GNA11], 120942907 [GNA14]).
  GNA15 group activates PLCB3 group (PLCB3, PLCB2, PLCB1, PLCB4).
  PLCB3 group is linked to ITPR1/ITPR2/ITPR3 via D-myo-Inositol 1,4,5-trisphosphate.
  PLCB3 group is linked to PRKCA/PRKCB/PRKCG via Diacylglycerol.
  120910385 [TRBV] activates PLCG1/PLCG2/120939772 [PLCG1].
  PLCE1 is linked to ITPR1/ITPR2/ITPR3 via D-myo-Inositol 1,4,5-trisphosphate.
  PLCE1 is linked to PRKCA/PRKCB/PRKCG via Diacylglycerol.
  PLCE1 is linked to 3',5'-Cyclic AMP (relation type not given).
  PLCZ1 is linked to ITPR1/ITPR2/ITPR3 via D-myo-Inositol 1,4,5-trisphosphate.
  PLCZ1 is linked to PRKCA/PRKCB/PRKCG via Diacylglycerol.
  CASQ1/CASQ2 binds the complex of TRDN + ASPH/120917056 [ASPH] + RYR1/120920819 [RYR3].
  PTK2B is linked to Calcium cation (relation type not given).
  CD38 is linked to RYR1/120920819 [RYR3] via Cyclic ADP-ribose.
  CD38 is linked to ATP and NADH (relation type not given).
  CD38 is linked to TPCN1/TPCN2 via Nicotinic acid adenine dinucleotide phosphate.
  TPCN1/TPCN2 is linked to Calcium cation (relation type not given).
  SPHK2/SPHK1 is linked to Sphingosine 1-phosphate (relation type not given).
  1-Phosphatidyl-1D-myo-inositol 3,5-bisphosphate is linked to TPCN1/TPCN2 and MCOLN1/MCOLN2/MCOLN3 (relation type not given).
  MCOLN1/MCOLN2/MCOLN3 is linked to Calcium cation (relation type not given).
  ITPKC/ITPKB/120920442 [ITPK] is linked to Calcium cation (relation type not given).

[Genes]
  120917056: uncharacterized abhydrolase domain-containing protein DDB_G0269086-like [K00476; EC 1.14.11.16]
  ASPH (120941029): aspartyl/asparaginyl beta-hydroxylase isoform X1 [K00476; EC 1.14.11.16]
  PHKG1 (120926616): phosphorylase b kinase gamma catalytic chain, skeletal muscle/heart isoform [K00871; EC 2.7.11.19]
  PHKG2 (120942880): phosphorylase b kinase gamma catalytic chain, liver/testis isoform isoform X1 [K00871; EC 2.7.11.19]
  MYLK3 (120917880): myosin light chain kinase 3 isoform X1 [K00907; EC 2.7.11.18]
  MYLK2 (120918827): myosin light chain kinase 2, skeletal/cardiac muscle [K00907; EC 2.7.11.18]
  MYLK4 (120940648): myosin light chain kinase family member 4 isoform X1 [K00907; EC 2.7.11.18]
  MYLK (120944282): myosin light chain kinase, smooth muscle isoform X1 [K00907; EC 2.7.11.18]
  ITPKC (120913308): inositol-trisphosphate 3-kinase C isoform X1 [K00911; EC 2.7.1.127]
  120920442: inositol-trisphosphate 3-kinase A-like [K00911; EC 2.7.1.127]
  ITPKB (120937828): inositol-trisphosphate 3-kinase B [K00911; EC 2.7.1.127]
  PLCG1 (120918704): 1-phosphatidylinositol 4,5-bisphosphate phosphodiesterase gamma-1 [K01116; EC 3.1.4.11]
  120939772: 1-phosphatidylinositol 4,5-bisphosphate phosphodiesterase gamma-1-like isoform X1 [K01116; EC 3.1.4.11]
  CD38 (120924334): ADP-ribosyl cyclase/cyclic ADP-ribose hydrolase 1 [K01242; EC 3.2.2.6, 2.4.99.20]
  CALM1 (120920596): calmodulin-1 [K02183]
  CALML4 (120930273): calmodulin-like protein 4 isoform X1 [K02183]
  120935469: calmodulin-like [K02183]
  120937981: neo-calmodulin-like isoform X1 [K02183]
  120937982: calmodulin-like [K02183]
  120937983: calmodulin-1 [K02183]
  NGF (120927008): beta-nerve growth factor [K02582]
  PRKCA (120919232): protein kinase C alpha type [K02677; EC 2.7.11.13]
  NTRK1 (120920783): high affinity nerve growth factor receptor [K03176; EC 2.7.10.1]
  120921717: proteinase-activated receptor 1-like [K03914]
  120921719: proteinase-activated receptor 1-like [K03914]
  120924739: proteinase-activated receptor 1-like isoform X1 [K03914]
  120924807: proteinase-activated receptor 1-like [K03914]
  120925102: proteinase-activated receptor 1-like [K03914]
  120929545: proteinase-activated receptor 1-like [K03914]
  120930987: proteinase-activated receptor 1-like [K03914]
  120930988: proteinase-activated receptor 1-like [K03914]
  120933679: proteinase-activated receptor 1-like [K03914]
  120933682: proteinase-activated receptor 1-like [K03914]
  120944503: proteinase-activated receptor 1-like [K03914]
  120944519: proteinase-activated receptor 1-like [K03914]
  120920360: B2 bradykinin receptor-like [K03916]
  CHRM1 (120917385): muscarinic acetylcholine receptor M1 [K04129]
  CHRM2 (120932878): muscarinic acetylcholine receptor M2 [K04130]
  CHRM5 (120921174): muscarinic acetylcholine receptor M5 [K04133]
  120931063: adrenergic receptor alpha-1A [K04135]
  ADRA1B (120932681): adrenergic receptor alpha-1B [K04136]
  ADRA1D (120924527): adrenergic receptor alpha-1D [K04137]
  ADRB1 (120946826): adrenergic receptor beta-1 [K04141]
  ADRB2 (120932266): adrenergic receptor beta-2 [K04142]
  120933117: adrenergic receptor beta-3 [K04143]
  DRD1 (120932287): dopamine receptor D1 [K04144]
  HRH1 (120945282): histamine receptor H1 [K04149]
  120924479: histamine receptor H2 [K04150]
  HRH2 (120932231): histamine receptor H2 [K04150]
  120913597: 5-hydroxytryptamine receptor 2 [K04157]
  HTR2A (120929616): 5-hydroxytryptamine receptor 2 [K04157]
  HTR2B (120936919): 5-hydroxytryptamine receptor 2 [K04157]
  HTR4 (120932250): 5-hydroxytryptamine receptor 4 [K04160]
  HTR5A (120940100): 5-hydroxytryptamine receptor 5 [K04161]
  HTR6 (120916196): 5-hydroxytryptamine receptor 6 [K04162]
  120924544: 5-hydroxytryptamine receptor 7 [K04163]
  120929622: angiotensin II receptor type 1 [K04166]
  AGTR1 (120936613): angiotensin II receptor type 1 [K04166]
  GRPR (120927759): gastrin-releasing peptide receptor [K04169]
  CXCR4 (120944142): C-X-C chemokine receptor type 4 [K04189]
  CCKAR (120924291): cholecystokinin A receptor [K04194]
  120928810: cholecystokinin A receptor [K04194]
  EDNRA (120919572): endothelin receptor type A [K04197]
  120913585: endothelin receptor type B [K04198]
  EDNRB (120929705): endothelin receptor type B [K04198]
  NTSR2 (120936323): neurotensin receptor 1 [K04211]
  TACR1 (120932958): tachykinin receptor 1 [K04222]
  TACR3 (120918271): tachykinin receptor 3 [K04224]
  AVPR1A (120932088): arginine vasopressin receptor 1A [K04226]
  AVPR1B (120928635): arginine vasopressin receptor 1B [K04227]
  OXTR (120945012): oxytocin receptor [K04229]
  LHCGR (120937994): lutropin-choriogonadotropic hormone receptor [K04248]
  PTGER1 (120933239): prostaglandin E receptor 1 [K04258]
  PTGER3 (120946026): prostaglandin E receptor 3 [K04260]
  PTGFR (120945993): prostaglandin F receptor [K04262]
  120915801: adenosine receptor A2a [K04266]
  ADORA2A (120936795): adenosine receptor A2a [K04266]
  ADORA2B (120927732): adenosine receptor A2b [K04267]
  PTAFR (120927391): platelet-activating factor receptor [K04279]
  120917819: thyrotropin-releasing hormone receptor-like [K04282]
  120940357: leukotriene B4 receptor 2 [K04297]
  120936675: cysteinyl leukotriene receptor 2-like [K04322]
  CACNA1A (120933383): voltage-dependent P/Q-type calcium channel subunit alpha-1A isoform X1 [K04344]
  PRKACA (120933227): cAMP-dependent protein kinase catalytic subunit alpha isoform X1 [K04345; EC 2.7.11.11]
  PRKACB (120945982): cAMP-dependent protein kinase catalytic subunit beta isoform X1 [K04345; EC 2.7.11.11]
  PPP3CA (120918414): serine/threonine-protein phosphatase 2B catalytic subunit alpha isoform isoform X1 [K04348; EC 3.1.3.16]
  PPP3CC (120933142): LOW QUALITY PROTEIN: serine/threonine-protein phosphatase 2B catalytic subunit gamma isoform [K04348; EC 3.1.3.16]
  PPP3CB (120947163): serine/threonine-protein phosphatase 2B catalytic subunit beta isoform isoform X1 [K04348; EC 3.1.3.16]
  EGF (120917738): pro-epidermal growth factor isoform X1 [K04357]
  FGF5 (120914385): fibroblast growth factor 5 [K04358]
  FGF4 (120916862): fibroblast growth factor 4 [K04358]
  FGF3 (120917106): fibroblast growth factor 3 [K04358]
  FGF16 (120921899): fibroblast growth factor 16 [K04358]
  FGF20 (120922384): fibroblast growth factor 20 [K04358]
  FGF10 (120928074): fibroblast growth factor 10 [K04358]
  FGF9 (120929231): fibroblast growth factor 9 [K04358]
  FGF7 (120931322): fibroblast growth factor 7 [K04358]
  FGF18 (120932373): fibroblast growth factor 18 [K04358]
  FGF6 (120932647): fibroblast growth factor 6 [K04358]
  FGF8 (120947018): fibroblast growth factor 8 isoform X1 [K04358]
  PDGFA (120943462): platelet-derived growth factor subunit A isoform X1 [K04359]
  NTRK2 (120942448): BDNF/NT-3 growth factors receptor isoform X1 [K04360; EC 2.7.10.1]
  EGFR (120940364): epidermal growth factor receptor [K04361; EC 2.7.10.1]
  FGFR1 (120933172): fibroblast growth factor receptor 1 isoform X1 [K04362; EC 2.7.10.1]
  PDGFRA (120922903): platelet-derived growth factor receptor alpha isoform X1 [K04363; EC 2.7.10.1]
  NFATC1 (120940799): nuclear factor of activated T-cells, cytoplasmic 1 isoform X1 [K04446]
  CAMK2G (120908927): calcium/calmodulin-dependent protein kinase type II subunit gamma isoform X1 [K04515; EC 2.7.11.17]
  CAMK2D (120917354): calcium/calmodulin-dependent protein kinase type II subunit delta isoform X1 [K04515; EC 2.7.11.17]
  CAMK2A (120932549): calcium/calmodulin-dependent protein kinase type II subunit alpha isoform X1 [K04515; EC 2.7.11.17]
  CAMK2B (120933048): calcium/calmodulin-dependent protein kinase type II subunit beta isoform X1 [K04515; EC 2.7.11.17]
  GRM1 (120937555): metabotropic glutamate receptor 1 [K04603]
  GRM5 (120928964): metabotropic glutamate receptor 5 [K04604]
  GNAS (120918519): guanine nucleotide-binding protein G(s) subunit alpha [K04632]
  GNAL (120940859): guanine nucleotide-binding protein G(olf) subunit alpha [K04633]
  120942897: guanine nucleotide-binding protein G(q) subunit alpha [K04634]
  120909973: guanine nucleotide-binding protein subunit alpha-11 isoform X1 [K04635]
  120935206: LOW QUALITY PROTEIN: guanine nucleotide-binding protein subunit alpha-11-like [K04635]
  120942907: guanine nucleotide-binding protein subunit alpha-14 [K04636]
  GNA15 (120909948): guanine nucleotide-binding protein subunit alpha-15 [K04637]
  SPHK2 (120915272): LOW QUALITY PROTEIN: sphingosine kinase 2 [K04718; EC 2.7.1.91]
  SPHK1 (120918488): sphingosine kinase 1 [K04718; EC 2.7.1.91]
  CACNA1B (120913885): voltage-dependent N-type calcium channel subunit alpha-1B [K04849]
  CACNA1C (120932711): voltage-dependent L-type calcium channel subunit alpha-1C isoform X1 [K04850]
  CACNA1D (120945252): voltage-dependent L-type calcium channel subunit alpha-1D [K04851]
  CACNA1E (120945814): voltage-dependent R-type calcium channel subunit alpha-1E isoform X1 [K04852]
  CACNA1F (120913037): voltage-dependent L-type calcium channel subunit alpha-1F [K04853]
  CACNA1G (120918867): voltage-dependent T-type calcium channel subunit alpha-1G isoform X1 [K04854]
  CACNA1H (120943240): voltage-dependent T-type calcium channel subunit alpha-1H isoform X1 [K04855]
  CACNA1I (120945426): LOW QUALITY PROTEIN: voltage-dependent T-type calcium channel subunit alpha-1I [K04856]
  CACNA1S (120927212): voltage-dependent L-type calcium channel subunit alpha-1S isoform X1 [K04857]
  ITPR1 (120944895): inositol 1,4,5-trisphosphate receptor type 1 isoform X1 [K04958]
  ITPR2 (120932834): inositol 1,4,5-trisphosphate receptor type 2 isoform X1 [K04959]
  ITPR3 (120928318): LOW QUALITY PROTEIN: inositol 1,4,5-trisphosphate receptor type 3 [K04960]
  RYR1 (120913406): ryanodine receptor 1 isoform X1 [K04961]
  120920819: ryanodine receptor 3 [K04963]
  MCOLN1 (120933207): mucolipin-1 [K04992]
  MCOLN2 (120945968): mucolipin-2 isoform X1 [K04993]
  MCOLN3 (120945966): mucolipin-3 isoform X1 [K04994]
  ERBB2 (120918450): receptor tyrosine-protein kinase erbB-2 [K05083; EC 2.7.10.1]
  ERBB3 (120929532): receptor tyrosine-protein kinase erbB-3 [K05084; EC 2.7.10.1]
  ERBB4 (120944427): receptor tyrosine-protein kinase erbB-4 [K05085; EC 2.7.10.1]
  PDGFRB (120932546): platelet-derived growth factor receptor beta [K05089; EC 2.7.10.1]
  FGFR2 (120947029): fibroblast growth factor receptor 2 isoform X1 [K05093; EC 2.7.10.1]
  FGFR3 (120924362): fibroblast growth factor receptor 3 isoform X1 [K05094; EC 2.7.10.1]
  FGFR4 (120932197): fibroblast growth factor receptor 4 [K05095; EC 2.7.10.1]
  120913770: vascular endothelial growth factor receptor kdr-like [K05096; EC 2.7.10.1]
  FLT1 (120929198): vascular endothelial growth factor receptor 1 [K05096; EC 2.7.10.1]
  FLT4 (120932539): vascular endothelial growth factor receptor 3 isoform X1 [K05097; EC 2.7.10.1]
  KDR (120922871): vascular endothelial growth factor receptor 2 [K05098; EC 2.7.10.1]
  MET (120931873): hepatocyte growth factor receptor [K05099; EC 2.7.10.1]
  MST1R (120944979): macrophage-stimulating protein receptor [K05100; EC 2.7.10.1]
  NTRK3 (120931183): NT-3 growth factor receptor isoform X1 [K05101; EC 2.7.10.1]
  RET (120909054): proto-oncogene tyrosine-protein kinase receptor Ret [K05126; EC 2.7.10.1]
  GRIN1 (120913994): glutamate receptor ionotropic, NMDA 1 [K05208]
  GRIN2A (120943587): glutamate receptor ionotropic, NMDA 2A [K05209]
  GRIN2B (120945458): glutamate receptor ionotropic, NMDA 2B [K05210]
  GRIN2C (120919514): glutamate receptor ionotropic, NMDA 2C [K05211]
  GRIN2D (120915301): glutamate receptor ionotropic, NMDA 2D [K05212]
  GRIN3A (120946181): glutamate receptor ionotropic, NMDA 3A [K05213]
  GRIN3B (120910432): glutamate receptor ionotropic, NMDA 3B [K05214]
  P2RX2 (120939799): P2X purinoceptor 2 [K05216]
  P2RX3 (120909167): P2X purinoceptor 3 [K05217]
  P2RX4 (120933552): P2X purinoceptor 4 [K05218]
  P2RX5 (120927744): P2X purinoceptor 5 [K05219]
  P2RX7 (120933542): P2X purinoceptor 7 [K05220]
  VEGFA (120938083): vascular endothelial growth factor A isoform X1 [K05448]
  VEGFC (120921090): vascular endothelial growth factor C [K05449]
  VEGFD (120927767): vascular endothelial growth factor D [K05449]
  PDGFC (120920251): platelet-derived growth factor C [K05450]
  PDGFD (120929043): platelet-derived growth factor D [K05450]
  GDNF (120927701): glial cell line-derived neurotrophic factor [K05452]
  HGF (120931733): hepatocyte growth factor isoform X1 [K05460]
  DRD5 (120924454): dopamine receptor D5 [K05840]
  120947126: dopamine receptor D5 [K05840]
  SLC8A2 (120913399): sodium/calcium exchanger 2 [K05849]
  120917602: sodium/calcium exchanger 1-like isoform X1 [K05849]
  SLC8A3 (120920932): sodium/calcium exchanger 3 isoform X1 [K05849]
  120937689: sodium/calcium exchanger 1 isoform X1 [K05849]
  ATP2B3 (120913155): plasma membrane calcium-transporting ATPase 3 isoform X1 [K05850; EC 7.2.2.10]
  ATP2B1 (120932054): plasma membrane calcium-transporting ATPase 1 isoform X1 [K05850; EC 7.2.2.10]
  ATP2B2 (120945007): plasma membrane calcium-transporting ATPase 2 isoform X1 [K05850; EC 7.2.2.10]
  PLN (120937256): phospholamban [K05852]
  ATP2A3 (120926607): sarcoplasmic/endoplasmic reticulum calcium ATPase 3 isoform X1 [K05853; EC 7.2.2.10]
  ATP2A2 (120933513): sarcoplasmic/endoplasmic reticulum calcium ATPase 2 isoform X1 [K05853; EC 7.2.2.10]
  ATP2A1 (120943124): sarcoplasmic/endoplasmic reticulum calcium ATPase 1 isoform X1 [K05853; EC 7.2.2.10]
  PLCD3 (120919448): 1-phosphatidylinositol 4,5-bisphosphate phosphodiesterase delta-3 [K05857; EC 3.1.4.11]
  PLCD1 (120940129): 1-phosphatidylinositol 4,5-bisphosphate phosphodiesterase delta-1 isoform X1 [K05857; EC 3.1.4.11]
  PLCD4 (120944217): 1-phosphatidylinositol 4,5-bisphosphate phosphodiesterase delta-4 [K05857; EC 3.1.4.11]
  PLCB3 (120917603): 1-phosphatidylinositol 4,5-bisphosphate phosphodiesterase beta-3 isoform X1 [K05858; EC 3.1.4.11]
  PLCB2 (120920645): 1-phosphatidylinositol 4,5-bisphosphate phosphodiesterase beta-2 [K05858; EC 3.1.4.11]
  PLCB1 (120938043): 1-phosphatidylinositol 4,5-bisphosphate phosphodiesterase beta-1 [K05858; EC 3.1.4.11]
  PLCB4 (120938046): 1-phosphatidylinositol 4,5-bisphosphate phosphodiesterase beta-4 isoform X1 [K05858; EC 3.1.4.11]
  PLCG2 (120917948): 1-phosphatidylinositol 4,5-bisphosphate phosphodiesterase gamma-2 isoform X1 [K05859; EC 3.1.4.11]
  PLCE1 (120947128): 1-phosphatidylinositol 4,5-bisphosphate phosphodiesterase epsilon-1 isoform X1 [K05860; EC 3.1.4.11]
  PLCZ1 (120930504): 1-phosphatidylinositol 4,5-bisphosphate phosphodiesterase zeta-1 [K05861; EC 3.1.4.11]
  SLC25A5 (120913693): solute carrier family 25 (mitochondrial adenine nucleotide translocator), member 4/5/6/31 [K05863]
  SLC25A4 (120921617): solute carrier family 25 (mitochondrial adenine nucleotide translocator), member 4/5/6/31 [K05863]
  120937149: troponin C, slow skeletal and cardiac muscles-like [K05865]
  120944907: troponin C, slow skeletal and cardiac muscles [K05865]
  120913605: calcium/calmodulin-dependent protein kinase type IV-like [K05869; EC 2.7.11.17]
  CAMK4 (120931671): calcium/calmodulin-dependent protein kinase type IV [K05869; EC 2.7.11.17]
  PTK2B (120936042): protein-tyrosine kinase 2-beta isoform X1 [K05871; EC 2.7.10.2]
  PPP3R1 (120937779): calcineurin subunit B type 1 isoform X1 [K06268]
  PHKA1 (120913110): phosphorylase kinase alpha/beta subunit [K07190]
  PHKB (120917908): phosphorylase kinase alpha/beta subunit [K07190]
  PHKA2 (120927502): phosphorylase kinase alpha/beta subunit [K07190]
  ADCY1 (120940455): adenylate cyclase type 1 [K08041; EC 4.6.1.1]
  ADCY3 (120936026): adenylate cyclase type 3 [K08043; EC 4.6.1.1]
  ADCY4 (120940456): adenylate cyclase type 4 [K08044; EC 4.6.1.1]
  ADCY7 (120917430): adenylate cyclase type 7 [K08047; EC 4.6.1.1]
  ADCY8 (120941534): adenylate cyclase type 8 isoform X1 [K08048; EC 4.6.1.1]
  ADCY9 (120943333): adenylate cyclase type 9 [K08049; EC 4.6.1.1]
  120908962: transforming growth factor, alpha [K08774]
  TGFA (120932973): protransforming growth factor alpha [K08774]
  CAMK1G (120927085): calcium/calmodulin-dependent protein kinase type 1G [K08794; EC 2.7.11.17]
  CAMK1D (120931704): calcium/calmodulin-dependent protein kinase type 1D [K08794; EC 2.7.11.17]
  CAMK1 (120945143): calcium/calmodulin-dependent protein kinase type 1 [K08794; EC 2.7.11.17]
  PPIF (120909023): peptidyl-prolyl cis-trans isomerase F, mitochondrial [K09565; EC 5.2.1.8]
  120930243: peptidyl-prolyl cis-trans isomerase-like [K09565; EC 5.2.1.8]
  PPIA (120933053): peptidyl-prolyl cis-trans isomerase A isoform X1 [K09565; EC 5.2.1.8]
  120910385: T-cell receptor beta chain V region [K10785]
  TNNC2 (120918585): troponin C, skeletal muscle isoform X1 [K12042]
  NOS1 (120932977): nitric oxide synthase, brain [K13240; EC 1.14.13.39]
  NOS2 (120927627): nitric oxide synthase, inducible [K13241; EC 1.14.13.39]
  NOS3 (120941752): nitric oxide synthase, endothelial isoform X1 [K13242; EC 1.14.13.39]
  PDE1B (120929376): calcium/calmodulin-dependent 3',5'-cyclic nucleotide phosphodiesterase 1B isoform X1 [K13755; EC 3.1.4.17]
  PDE1C (120940422): calcium/calmodulin-dependent 3',5'-cyclic nucleotide phosphodiesterase 1C isoform X1 [K13755; EC 3.1.4.17]
  PDE1A (120943946): calcium/calmodulin-dependent 3',5'-cyclic nucleotide phosphodiesterase 1A isoform X1 [K13755; EC 3.1.4.17]
  TPCN2 (120917112): two pore calcium channel protein 2 [K14077]
  VDAC2 (120909038): voltage-dependent anion channel protein 2 [K15040]
  VDAC3 (120933165): voltage-dependent anion channel protein 3 [K15041]
  TFEB (120927175): transcription factor EB isoform X1 [K15590]
  ORAI1 (120933618): calcium release-activated calcium channel protein 1 [K16056]
  ORAI2 (120927621): calcium release-activated calcium channel protein 2 [K16057]
  STIM1 (120922718): stromal interaction molecule 1 [K16059]
  TPCN1 (120938949): two pore calcium channel protein 1 [K16896]
  NFATC2 (120919018): nuclear factor of activated T-cells, cytoplasmic 2 [K17332]
  NFATC3 (120916816): nuclear factor of activated T-cells, cytoplasmic 3 [K17333]
  NFATC4 (120940418): nuclear factor of activated T-cells, cytoplasmic 4 [K17334]
  PDGFB (120945372): platelet-derived growth factor subunit B [K17386]
  STIM2 (120924289): stromal interaction molecule 2 [K18196]
  FGF1 (120932310): fibroblast growth factor 1 [K18496]
  FGF2 (120918763): fibroblast growth factor 2 [K18497]
  PRKCB (120943296): protein kinase C beta type isoform X1 [K19662; EC 2.7.11.13]
  PRKCG (120915291): protein kinase C gamma type [K19663; EC 2.7.11.13]
  MCU (120947190): calcium uniporter protein, mitochondrial [K20858]
  FGF23 (120930868): LOW QUALITY PROTEIN: fibroblast growth factor 23 [K22428]
  FGF21 (120916079): fibroblast growth factor 21 [K22429]
  FGF19 (120916863): fibroblast growth factor 19 [K22603]
  MST1 (120944994): hepatocyte growth factor-like protein [K23441]
  CASQ2 (120921637): calsequestrin 2 [K23445]
  TRDN (120935722): triadin [K23449]
  CASQ1 (120920914): calsequestrin 1 [K23468]

Name of this pathway: Calcium signaling pathway - Rana temporaria (common frog)
KEGG pathway rtem04020
Class: Environmental Information Processing > Signal transduction
